Lysine metabolism in Croceicoccus marinus E4A9
Subsystem of EMBL GEMs Croceicoccus marinus E4A9, a genome-scale metabolic model of Croceicoccus marinus E4A9. It holds 6 reactions and 5 genes.
The model file names no subsystems; reactions are grouped by the subsystem or pathway that their identifiers have in BiGG, VMH, KEGG or MetaCyc, so a group may be only a fragment of its pathway.

1. Lysine oxygenase, EC 1.13.12.2
   L-Lysine + O2 → CO2 + H+ + H2O + 5-Aminopentanamide  (cytosol)

2. APENTAMAH, EC 3.5.1.30
   H2O + 5-Aminopentanamide → 5-Aminopentanoate + Ammonia  (cytosol)
   Genes: WP_066843257.1

3. 5-aminopentanoate:2-oxoglutarate aminotransferase, EC 2.6.1.48
   2-Oxoglutarate + 5-Aminopentanoate ⇌ L-Glutamate + 5-Oxopentanoate  (cytosol)

4. Glutarate-semialdehyde:NAD+ oxidoreductase, EC 1.2.1.20
   H2O + Nicotinamide adenine dinucleotide + 5-Oxopentanoate → 2 H+ + Nicotinamide adenine dinucleotide - reduced + Glutarate  (cytosol)
   Genes: WP_066842023.1 or WP_066850446.1

5. Glutaryl-CoA synthetase, EC 6.2.1.6
   ATP + Coenzyme A + Glutarate → ADP + Phosphate + Glutaryl-CoA  (cytosol)
   Genes: WP_066843200.1

6. Glutaryl-CoA dehydrogenase (citosol), EC 1.3.99.7
   Flavin adenine dinucleotide oxidized + H+ + Glutaryl-CoA → Crotonoyl-CoA + CO2 + Flavin adenine dinucleotide reduced  (cytosol)
   Genes: WP_066843086.1